# Cyanoamino acid metabolism - Empedobacter haloabium
KEGG pathway ehb00460
Organism: Empedobacter haloabium (Prokaryotes > Bacteria > Betaproteobacteria > unclassified Telluria group)
Projected from a reference pathway through KEGG orthologs, so not all of it need apply to this organism.
Class: Metabolism > Metabolism of other amino acids

Reactions:
- L-Asparagine => L-Aspartate. L-Asparagine + H2O <=> L-Aspartate + Ammonia (R00485, EC 3.5.1.1). Catalysed by L-asparaginase: E7V67_025990; L-asparaginase / beta-aspartyl-peptidase: E7V67_013855.
- 3-Cyano-L-alanine => gamma-Glutamyl-beta-cyanoalanine. 3-Cyano-L-alanine + L-Glutamate <=> gamma-Glutamyl-beta-cyanoalanine + H2O (R03970, EC 2.3.2.2). Catalysed by gamma-glutamyltranspeptidase / glutathione hydrolase: ggt (E7V67_004005), ggt (E7V67_006715).
- 3-Aminopropiononitrile => gamma-Glutamyl-beta-aminopropiononitrile. 3-Aminopropiononitrile + L-Glutamate <=> gamma-Glutamyl-beta-aminopropiononitrile + H2O (R03971, EC 2.3.2.2). Catalysed by gamma-glutamyltranspeptidase / glutathione hydrolase: ggt.
- Dhurrin => (S)-4-Hydroxymandelonitrile. Dhurrin + H2O <=> (S)-4-Hydroxymandelonitrile + beta-D-Glucose (R10035, EC 3.2.1.21). Catalysed by beta-glucosidase: E7V67_000710, E7V67_006535, E7V67_016970, E7V67_018390; beta-glucosidase: E7V67_000705, E7V67_012060, E7V67_021275.
- Glycine <=> L-Serine. 5,10-Methylenetetrahydrofolate + Glycine + H2O <=> Tetrahydrofolate + L-Serine (R00945, EC 2.1.2.1). Catalysed by glycine hydroxymethyltransferase: glyA (E7V67_007625), glyA (E7V67_015015).
- Prunasin => Mandelonitrile. Prunasin + H2O <=> Mandelonitrile + D-Glucose (R02558, EC 3.2.1.21). Catalysed by beta-glucosidase: E7V67_000710, E7V67_006535, E7V67_016970, E7V67_018390; beta-glucosidase: E7V67_000705, E7V67_012060, E7V67_021275.
- Amygdalin => Prunasin. Prunasin + D-Glucose <=> Amygdalin + H2O (R02985, EC 3.2.1.21). Catalysed by beta-glucosidase: E7V67_000710, E7V67_006535, E7V67_016970, E7V67_018390; beta-glucosidase: E7V67_000705, E7V67_012060, E7V67_021275.
- Lotaustralin => (2R)-2-Hydroxy-2-methylbutanenitrile. Lotaustralin + H2O <=> (2R)-2-Hydroxy-2-methylbutanenitrile + beta-D-Glucose (R10039, EC 3.2.1.21). Catalysed by beta-glucosidase: E7V67_000710, E7V67_006535, E7V67_016970, E7V67_018390; beta-glucosidase: E7V67_000705, E7V67_012060, E7V67_021275.
- Linamarin => Acetone cyanohydrin. Linamarin + H2O <=> Acetone cyanohydrin + beta-D-Glucose (R10040, EC 3.2.1.21). Catalysed by beta-glucosidase: E7V67_000710, E7V67_006535, E7V67_016970, E7V67_018390; beta-glucosidase: E7V67_000705, E7V67_012060, E7V67_021275.

Compounds on the reference map, across all species:
Ammonia; Glycine; L-Aspartate; L-Serine; L-Phenylalanine; L-Tyrosine; L-Cysteine; L-Asparagine; L-Valine; Glutamate; L-Isoleucine; Formamide; Mandelonitrile; Prunasin; Hydrogen cyanide; Alanine; Linamarin; 3-Cyano-L-alanine; Acetone cyanohydrin; N-Hydroxy-L-tyrosine; (E)-2-Methylpropanal oxime; (S)-4-Hydroxymandelonitrile; (E)-4-Hydroxyphenylacetaldoxime; Dhurrin; 3-Aminopropiononitrile; gamma-Glutamyl-beta-cyanoalanine; alpha-Aminopropiononitrile; gamma-Amino-gamma-cyanobutanoate; gamma-Glutamyl-beta-aminopropiononitrile; Amygdalin; Lotaustralin; N,N-Dihydroxy-L-tyrosine; Phenylacetonitrile; (Z)-Phenylacetaldehyde oxime; (2R)-2-Hydroxy-2-methylbutanenitrile; (E)-2-Methylbutanal oxime; N-Hydroxy-L-phenylalanine; (E)-Phenylacetaldoxime; N,N-Dihydroxy-L-phenylalanine; N-Hydroxy-L-isoleucine; N,N-Dihydroxy-L-isoleucine; (Z)-2-Methylbutanal oxime; N-Hydroxy-L-valine; N,N-Dihydroxy-L-valine; (Z)-2-Methylpropanal oxime

Related pathways:
- Alanine, aspartate and glutamate metabolism; Glycine, serine and threonine metabolism; Cysteine and methionine metabolism; Valine, leucine and isoleucine biosynthesis; Tyrosine metabolism; Phenylalanine metabolism; beta-Alanine metabolism; Selenocompound metabolism; D-Amino acid metabolism; Glutathione metabolism; Nitrogen metabolism
